Phospholipid metabolism in Endobacterium cereale

Class: Lipid metabolism. Proteins placed by automatic annotation (unreviewed entries).

Member: acyl phosphate:glycerol-3-phosphate acyltransferase (EC 2.3.1.275). Genes: plsY (GAO09_19800, A0A6A8AET9)
  an acyl phosphate + sn-glycerol 3-phosphate = a 1-acyl-sn-glycero-3-phosphate + phosphate [RHEA:34075]
Member: phosphate acyltransferase (EC 2.3.1.274). Genes: plsX (GAO09_20870, A0A6A8AFF8)
  a fatty acyl-[ACP] + phosphate = an acyl phosphate + holo-[ACP] [RHEA:42292]
